Amino sugar and nucleotide sugar metabolism in unclassified Clostridiales 5 (metagenomic species pangenome msp_0704)
Subsystem of Gut microbiome atlas model msp_0704, a genome-scale metabolic model of unclassified Clostridiales 5 (metagenomic species pangenome msp_0704). It holds 12 reactions.
The model file names no subsystems; reactions are grouped by the subsystem or pathway that their identifiers have in BiGG, VMH, KEGG or MetaCyc, so a group may be only a fragment of its pathway.

- H2O + Chitobiose → 2 N-Acetyl-D-glucosamine in the cytosol. Hexosaminidase (EC 3.2.1.52), no gene assigned.
- ATP + GLUM → ADP + D-Glucosamine phosphate in the cytosol. ATP:D-glucosamine phosphotransferase (EC 2.7.1.1, 2.7.1.8), no gene assigned.
- H2O + D-Glucosamine phosphate ⇌ NH3 + D-fructose-6-phosphate in the cytosol. D-Glucosamine-6-phosphate ketol-isomerase(deaminating) (EC 3.5.99.6), no gene assigned.
- D-Glucosamine1-phosphate ⇌ D-Glucosamine phosphate in the cytosol. D-Glucosamine 1-phosphate 1,6-phosphomutase (EC 5.4.2.10, 5.4.2.2), no gene assigned.
- H2O + N-Acetyl-D-glucosamine 6-phosphate → Acetate + D-Glucosamine phosphate in the cytosol. N-Acetyl-D-glucosamine-6-phosphate amidohydrolase (EC 3.5.1.25), no gene assigned.
- Acetyl-CoA + D-Glucosamine1-phosphate → CoA + H+ + N-Acetyl-D-glucosamine1-phosphate in the cytosol. Acetyl-CoA:D-glucosamine-1-phosphate N-acetyltransferase (EC 2.3.1.157, 2.3.1.4), no gene assigned.
- UTP + N-Acetyl-D-glucosamine1-phosphate ⇌ PPi + UDP-N-acetylglucosamine in the cytosol. UTP:N-acetyl-alpha-D-glucosamine-1-phosphate uridylyltransferase (EC 2.7.7.23), no gene assigned.
- UDP-N-acetylglucosamine + Phosphoenolpyruvate ⇌ Phosphate + H+ + UDP-N-acetylglucosamine enolpyruvate in the cytosol. Phosphoenolpyruvate:UDP-N-acetyl-D-glucosamine (EC 2.5.1.7), no gene assigned.
- NADH + H+ + UDP-N-acetylglucosamine enolpyruvate → NAD + UDP-MurNAc in the cytosol. UDP-N-acetylmuramate:NADP+ oxidoreductase (EC 1.1.1.158), no gene assigned.
- NADPH + H+ + UDP-N-acetylglucosamine enolpyruvate → NADP + UDP-MurNAc in the cytosol. UDP-N-acetylmuramate:NADP+ oxidoreductase (EC 1.1.1.158), no gene assigned.
- NADH + H+ + 2 Ferricytochrome b5 → NAD + 2 Ferrocytochrome b5 in the cytosol. NADH:ferricytochrome-b5 oxidoreductase (EC 1.6.2.2), no gene assigned.
- Undecaprenylphosphate + UDP-L-Ara4FN ⇌ UDP + Undecaprenyl phosphate alpha-L-Ara4FN in the cytosol. rxn07476 (EC 2.7.8.-), no gene assigned.